Acetyl-CoA biosynthesis in Mycoplasmopsis verecunda

Class: Metabolic intermediate biosynthesis. Proteins placed by automatic annotation (unreviewed entries).

Sub-pathway: acetyl-CoA from acetate
Step 1 of 2: acetate kinase (EC 2.7.2.1). Genes: ackA (SAMN02745154_00212, A0A1T4KVD7)
  acetate + ATP = acetyl phosphate + ADP [RHEA:11352]
